Pathway: Valine, leucine and isoleucine biosynthesis - Empidonax traillii (willow flycatcher)
KEGG pathway etl00290
Organism: Empidonax traillii (willow flycatcher) (Eukaryotes > Animals > Birds > Passeriformes)
The steps and any description are KEGG's general ones. This genome's genes are matched to them by orthology.
Class: Metabolism > Amino acid metabolism

## Reactions
  3-Methyl-2-oxobutanoic acid => L-Valine. L-Valine + 2-Oxoglutarate <=> 3-Methyl-2-oxobutanoic acid + L-Glutamate (R01214, EC 2.6.1.42). Catalysed by branched-chain amino acid aminotransferase: BCAT1 (114068827).
  (S)-3-Methyl-2-oxopentanoic acid => L-Isoleucine. L-Isoleucine + 2-Oxoglutarate <=> (S)-3-Methyl-2-oxopentanoic acid + L-Glutamate (R02199, EC 2.6.1.42). Catalysed by branched-chain amino acid aminotransferase: BCAT1.
  L-Threonine => 2-Oxobutanoate. L-Threonine <=> 2-Oxobutanoate + Ammonia (R00996, EC 4.3.1.19). Catalysed by threonine dehydratase: 114055813; L-serine/L-threonine ammonia-lyase: SDSL (114056589).
  L-Leucine <=> 4-Methyl-2-oxopentanoate. L-Leucine + 2-Oxoglutarate <=> 4-Methyl-2-oxopentanoate + L-Glutamate (R01090, EC 2.6.1.42). Catalysed by branched-chain amino acid aminotransferase: BCAT1.
